Pathway: Biotin metabolism - Fusobacterium vincentii 3_1_36A2
KEGG pathway fnc00780
Organism: Fusobacterium vincentii 3_1_36A2 (Prokaryotes > Bacteria > Fusobacteriota > Fusobacterium)
The steps and any description are KEGG's general ones. This genome's genes are matched to them by orthology.
Class: Metabolism > Metabolism of cofactors and vitamins

Biotin biosynthesis, pimeloyl-ACP/CoA => biotin (module M00123, complete in this genome):
Step 1: Pimeloyl-[acyl-carrier protein] => 8-Amino-7-oxononanoate. Pimeloyl-[acyl-carrier protein] + L-Alanine <=> 8-Amino-7-oxononanoate + Acyl-carrier protein + CO2 (R10124, EC 2.3.1.47). Catalysed by 8-amino-7-oxononanoate synthase: HMPREF0946_00322.
Step 2: New starting compound: Pimeloyl-CoA => 8-Amino-7-oxononanoate. Pimeloyl-CoA + L-Alanine <=> 8-Amino-7-oxononanoate + CoA + CO2 (R03210, EC 2.3.1.47). Catalysed by 8-amino-7-oxononanoate synthase: HMPREF0946_00322.
Step 3: 8-Amino-7-oxononanoate => 7,8-Diaminononanoate. S-Adenosyl-L-methionine + 8-Amino-7-oxononanoate <=> S-Adenosyl-4-methylthio-2-oxobutanoate + 7,8-Diaminononanoate (R03231, EC 2.6.1.62). Catalysed by adenosylmethionine---8-amino-7-oxononanoate aminotransferase: HMPREF0946_00466.
Step 4: 7,8-Diaminononanoate => Dethiobiotin. ATP + 7,8-Diaminononanoate + CO2 <=> ADP + Orthophosphate + Dethiobiotin (R03182, EC 6.3.3.3). Catalysed by dethiobiotin synthetase: HMPREF0946_00465.
Step 5: Dethiobiotin => Biotin. Dethiobiotin + Sulfur donor + 2 S-Adenosyl-L-methionine + 2 e- + 2 H+ <=> Biotin + 2 L-Methionine + 2 5'-Deoxyadenosine (R01078, EC 2.8.1.6). Catalysed by biotin synthase: HMPREF0946_00464.

Pimeloyl-ACP biosynthesis, BioC-BioH pathway, malonyl-ACP => pimeloyl-ACP (module M00572, partly present):
Step 1: Malonyl-[acyl-carrier protein] => Malonyl-[acp] methyl ester. S-Adenosyl-L-methionine + Malonyl-[acyl-carrier protein] <=> S-Adenosyl-L-homocysteine + Malonyl-[acp] methyl ester (R09543, EC 2.1.1.197). Catalysed by malonyl-CoA O-methyltransferase: HMPREF0946_00324.
Step 2: Malonyl-[acp] methyl ester => 3-Ketoglutaryl-[acp] methyl ester. Malonyl-[acp] methyl ester + Malonyl-[acyl-carrier protein] <=> 3-Ketoglutaryl-[acp] methyl ester + CO2 + Acyl-carrier protein (R10115, EC 2.3.1.179). Catalysed by 3-oxoacyl-[acyl-carrier-protein] synthase II: HMPREF0946_01534.
Step 3: 3-Ketoglutaryl-[acp] methyl ester => 3-Hydroxyglutaryl-[acp] methyl ester. 3-Ketoglutaryl-[acp] methyl ester + NADPH + H+ <=> 3-Hydroxyglutaryl-[acp] methyl ester + NADP+ (R10116, EC 1.1.1.100). Catalysed by 3-oxoacyl-[acyl-carrier protein] reductase: HMPREF0946_00047.
Step 4: 3-Hydroxyglutaryl-[acp] methyl ester => Enoylglutaryl-[acp] methyl ester. 3-Hydroxyglutaryl-[acp] methyl ester <=> Enoylglutaryl-[acp] methyl ester + H2O (R10117, EC 4.2.1.59). Catalysed by 3-hydroxyacyl-[acyl-carrier-protein] dehydratase: HMPREF0946_00124.
Step 5: Enoylglutaryl-[acp] methyl ester => Glutaryl-[acp] methyl ester. Reaction R10118. No gene is listed for this step.
Step 6: Glutaryl-[acp] methyl ester => 3-Ketopimeloyl-[acp] methyl ester. Glutaryl-[acp] methyl ester + Malonyl-[acyl-carrier protein] <=> 3-Ketopimeloyl-[acp] methyl ester + CO2 + Acyl-carrier protein (R10119, EC 2.3.1.179). Catalysed by 3-oxoacyl-[acyl-carrier-protein] synthase II: HMPREF0946_01534.
Step 7: 3-Ketopimeloyl-[acp] methyl ester => 3-Hydroxypimeloyl-[acp] methyl ester. 3-Ketopimeloyl-[acp] methyl ester + NADPH + H+ <=> 3-Hydroxypimeloyl-[acp] methyl ester + NADP+ (R10120, EC 1.1.1.100). Catalysed by 3-oxoacyl-[acyl-carrier protein] reductase: HMPREF0946_00047.
Step 8: 3-Hydroxypimeloyl-[acp] methyl ester => Enoylpimeloyl-[acp] methyl ester. 3-Hydroxypimeloyl-[acp] methyl ester <=> Enoylpimeloyl-[acp] methyl ester + H2O (R10121, EC 4.2.1.59). Catalysed by 3-hydroxyacyl-[acyl-carrier-protein] dehydratase: HMPREF0946_00124.
Step 9: Enoylpimeloyl-[acp] methyl ester => Pimeloyl-[acyl-carrier protein] methyl ester. Reaction R10122. No gene is listed for this step.
Step 10: Pimeloyl-[acyl-carrier protein] methyl ester => Pimeloyl-[acyl-carrier protein]. Pimeloyl-[acyl-carrier protein] methyl ester + H2O <=> Pimeloyl-[acyl-carrier protein] + Methanol (R09725, EC 3.1.1.85). Catalysed by pimeloyl-[acyl-carrier protein] methyl ester esterase: HMPREF0946_00323.

Further reactions:
8-Amino-7-(carboxyamino)nonanoate => Dethiobiotin. 8-Amino-7-(carboxyamino)nonanoate + ATP <=> Dethiobiotin + ADP + Orthophosphate (R12934, EC 6.3.3.3). Catalysed by dethiobiotin synthetase: HMPREF0946_00465.
Biotin => Biotinyl-5'-AMP. ATP + Biotin <=> Diphosphate + Biotinyl-5'-AMP (R01074, EC 6.3.4.15). Catalysed by BirA family transcriptional regulator, biotin operon repressor / biotin---[acetyl-CoA-carboxylase] ligase: HMPREF0946_01766.
Biotinyl-5'-AMP => Holo-[carboxylase]. Biotinyl-5'-AMP + Apo-[carboxylase] <=> AMP + Holo-[carboxylase] (R05145, EC 6.3.4.15). Catalysed by BirA family transcriptional regulator, biotin operon repressor / biotin---[acetyl-CoA-carboxylase] ligase: HMPREF0946_01766.

Modules complete in this genome:
Biotin biosynthesis, pimeloyl-ACP/CoA => biotin (M00123)
